Pyridoxal phosphate biosynthesis in Candidatus Brocadia pituitae

Genome GCA_017347445.1 (Planctomycetota); 4 of 8 orthologous groups present.

- PdxB, 4-phosphoerythronate dehydrogenase (COG1052; EC 1.1.1.290): BPIT_14820 (BBO17190.1, 325 aa)
- dxs, Deoxyxylulose-5-phosphate synthase (COG1154; EC 2.2.1.7): BPIT_02560 (BBO15964.1, 644 aa)
- pdxA, 4-hydroxy-L-threonine phosphate dehydrogenase PdxA (COG1995; EC 1.1.1.262): BPIT_16600 (BBO17368.1, 338 aa)
- pdxJ, Pyridoxine 5'-phosphate synthase PdxJ (COG0854; EC 2.6.99.2): BPIT_17270 (BBO17435.1, 248 aa)
Not found in this genome: pdxK (COG2240), pdxH (COG0259), SNZ1 (COG0214), SNZ2 (COG0311)
